MapMan bin: TCA / org transformation > TCA > 2-oxoglutarate dehydrogenase
Species: Eucalyptus grandis
Database: MapMan bin assignment (MapMan 3, Phytozome 201)
Identifier: 8.1.5
Parent bin: TCA / org transformation > TCA

Genes assigned to this bin (1):
- LOC104453156 (2-oxoglutarate dehydrogenase, mitochondrial)
